Gut microbiome atlas model msp_0503: Limonene and pinene degradation
Organism: Coraliomargarita sp. CAG:312 (metagenomic species pangenome msp_0503)
3 reactions.
The model file names no subsystems; reactions are grouped by the subsystem or pathway that their identifiers have in BiGG, VMH, KEGG or MetaCyc, so a group may be only a fragment of its pathway.

reaction | equation | compartment | EC | gene rule | PMID
Aldehyde:NAD+ oxidoreductase | H2O + NAD + Perillaldehyde => NADH + 2 H+ + Perillic acid | cytosol | 1.2.1.3 | - | -
cis-2-Methyl-5-isopropylhexa-2,5-dienoyl-CoA hydro-lyase | H2O + cis-2-Methyl-5-isopropylhexa-2,5-dienoyl-CoA <=> 3-Hydroxy-2,6-dimethyl-5-methylene-heptanoyl-CoA | cytosol | 4.2.1.17 | - | -
trans-2-Methyl-5-isopropylhexa-2,5-dienoyl-CoA hydro-lyase | H2O + trans-2-Methyl-5-isopropylhexa-2,5-dienoyl-CoA <=> 3-Hydroxy-2,6-dimethyl-5-methylene-heptanoyl-CoA | cytosol | 4.2.1.17 | - | -